# Vesicle trafficking > post-Golgi trafficking > vacuolar protein sorting > storage vacuole sorting receptor (RMR)

Organism: Sorghum bicolor
Source: MapMan bin assignment (PLAZA 5.0)

Genes assigned to this bin (4):
- LOC8076520 (receptor homology region, transmembrane domain- and RING domain-containing protein 1)
- LOC8085756 (receptor homology region, transmembrane domain- and RING domain-containing protein 1)
- LOC8070149 (receptor homology region, transmembrane domain- and RING domain-containing protein 1)
- LOC110436767 (receptor homology region, transmembrane domain- and RING domain-containing protein 2-like)

Identifier: 22.3.3.2
Parent bin: Vesicle trafficking > post-Golgi trafficking > vacuolar protein sorting
